Malonyl-CoA biosynthesis in Flavobacterium branchiophilum FL-15

Class: Lipid metabolism. Proteins placed by automatic annotation (unreviewed entries).

Sub-pathway: malonyl-CoA from acetyl-CoA
Step 1 of 1: biotin carboxylase (EC 6.3.4.14). Genes: accC (FBFL15_0285, G2Z4E8)
  N(6)-biotinyl-L-lysyl-[protein] + hydrogencarbonate + ATP = N(6)-carboxybiotinyl-L-lysyl-[protein] + ADP + phosphate + H(+) [RHEA:13501]
Step 1 of 1: acetyl-CoA carboxytransferase (EC 2.1.3.15). Genes: accA (FBFL15_1301, G2Z0I8), accD (FBFL15_0552, G2Z5F1)
  N(6)-carboxybiotinyl-L-lysyl-[protein] + acetyl-CoA = N(6)-biotinyl-L-lysyl-[protein] + malonyl-CoA [RHEA:54728]

Not placed at a step:
Other members. Genes: FBFL15_0825 (G2Z6T7)
